MapMan bin: Solute transport > channels > mechanosensitive ion channel (MSL)
Species: Punica granatum
Database: MapMan bin assignment (PLAZA 5.0)
Identifier: 24.3.5
Parent bin: Solute transport > channels

Genes assigned to this bin (15):
PGR031G0211, PGR031G0351, PGR031G1147, PGR031G2024, PGR031G2402, PGR031G2856, PGR042G0785, PGR042G1544, PGR044G0348, PGR044G1737, PGR083G2721, PGR102G0442, PGR102G0954, PGR102G2426, PGR142G4256
